A KEGG organism pathway
Organism: Shewanella piezotolerans (Prokaryotes > Bacteria > other Gammaproteobacteria > Shewanella)
Projected from a reference pathway through KEGG orthologs, so not all of it need apply to this organism.

## Interactions and regulation (reference wiring, genes placed by orthology)
* swp_2695 [ptsI] activates swp_2694 [ptsH] by phosphorylation.
* swp_2694 [ptsH] activates swp_2696 [crr] by phosphorylation.
* swp_2696 [crr] is linked to D-Glucose 6-phosphate (relation type not given).
* swp_2696 [crr] is linked to Maltose 6'-phosphate/D-Glucose 6-phosphate (relation type not given).
* swp_2696 [crr] is linked to Arbutin 6-phosphate/Salicin 6-phosphate/6-Phospho-beta-D-glucosyl-(1,4)-D-glucose (relation type not given).
* swp_2696 [crr] is linked to N-Acetylmuramic acid 6-phosphate (relation type not given).
* swp_2696 [crr] is linked to alpha,alpha'-Trehalose 6-phosphate (relation type not given).
* D-Glucose is linked to swp_2696 [crr] (relation type not given).
* Maltose/D-Glucose is linked to swp_2696 [crr] (relation type not given).
* swp_3795 [ptsP] activates swp_0673 [ptsO] by phosphorylation.
* swp_0673 [ptsO] activates swp_0675 [ptsN] by phosphorylation.
* Arbutin/Salicin/Cellobiose is linked to swp_2696 [crr] (relation type not given).
* Nitrogen is linked to swp_0675 [ptsN] (relation type not given).
* alpha,alpha-Trehalose is linked to swp_2696 [crr] (relation type not given).
* N-Acetylmuramate is linked to swp_2696 [crr] (relation type not given).

## Genes
* swp_2695: Phosphoenolpyruvate-protein phosphotransferase [K08483; EC 2.7.3.9]
* swp_2694: Phosphocarrier HPr protein [K02784]
* swp_2696: Sugar-specific permease, EIIA 1 domain protein [K02777; EC 2.7.1.-]
* swp_3795: Phosphoenolpyruvate-protein phosphotransferase [K08484; EC 2.7.3.9]
* swp_0673: Phosphocarrier HPr protein [K08485]
* swp_0675: Nitrogen reguratory IIA protein [K02806; EC 2.7.1.-]

The pathway described above: Phosphotransferase system (PTS) - Shewanella piezotolerans
KEGG pathway swp02060
Class: Environmental Information Processing > Membrane transport
